Organism: Callaeas wilsoni. Proteins placed by automatic annotation (unreviewed entries).

Member: cholesterol monooxygenase (side-chain-cleaving) (EC 1.14.15.6). Genes: Cyp11a1_0 (CALWIL_R12405, A0A7L4KIL2)
  6 reduced [adrenodoxin] + cholesterol + 3 O2 + 6 H(+) = 4-methylpentanal + pregnenolone + 6 oxidized [adrenodoxin] + 4 H2O [RHEA:35739]

Pathway: C21-steroid hormone metabolism (lipid metabolism) in Callaeas wilsoni.
